Organism: Homo sapiens
Evidence: text mining, prediction, high-throughput screens or automatic expansion of pathway diagrams; not curated as such by hand

Text-mined or predicted regulation:
- Transcription factors without a cited paper, each regulates transcription of [this gene product]: CTCF, FOXA1 [ENCODE-proximal, PAZAR, DoRothEA confidence D]; EGR1, ESR1, ETS1, FOS, FOXP1, GATA2, STAT1, TFAP2C [PAZAR, DoRothEA confidence D]; FOXJ2, PRDM1, ZNF318 [ReMap, DoRothEA confidence D]; RAD21 [ENCODE-proximal]

Target: CFAP45
Identifier: Q9UL16
Protein name: Cilia- and flagella-associated protein 45